# Lysine biosynthesis - Austwickia sp. Fred_18-Q3-R57-64_BATAC.85v2
KEGG pathway aus00300
Organism: Austwickia sp. Fred_18-Q3-R57-64_BATAC.85v2 (Prokaryotes > Bacteria > Actinomycetota > Austwickia)
Genes are placed on KEGG's reference pathway by orthology. The organism may not use every step.
Class: Metabolism > Amino acid metabolism

Lysine biosynthesis, succinyl-DAP pathway, aspartate => lysine (module M00016, complete in this genome)
1. L-Aspartate => 4-Phospho-L-aspartate. ATP + L-Aspartate <=> ADP + 4-Phospho-L-aspartate (R00480, EC 2.7.2.4). Catalysed by aspartate kinase: IPK37_03950.
2. 4-Phospho-L-aspartate => L-Aspartate 4-semialdehyde. L-Aspartate 4-semialdehyde + Orthophosphate + NADP+ <=> 4-Phospho-L-aspartate + NADPH + H+ (R02291, EC 1.2.1.11). Catalysed by aspartate-semialdehyde dehydrogenase: IPK37_03945.
3. L-Aspartate 4-semialdehyde => (2S,4S)-4-Hydroxy-2,3,4,5-tetrahydrodipicolinate. L-Aspartate 4-semialdehyde + Pyruvate <=> (2S,4S)-4-Hydroxy-2,3,4,5-tetrahydrodipicolinate + H2O (R10147, EC 4.3.3.7). Catalysed by 4-hydroxy-tetrahydrodipicolinate synthase: dapA (IPK37_05530), IPK37_06110.
4. (2S,4S)-4-Hydroxy-2,3,4,5-tetrahydrodipicolinate => 2,3,4,5-Tetrahydrodipicolinate. 2,3,4,5-Tetrahydrodipicolinate + NAD+ + H2O <=> (2S,4S)-4-Hydroxy-2,3,4,5-tetrahydrodipicolinate + NADH + H+ (R04198, EC 1.17.1.8). Catalysed by 4-hydroxy-tetrahydrodipicolinate reductase: IPK37_15640. Alternatively: 2,3,4,5-Tetrahydrodipicolinate + NADP+ + H2O <=> (2S,4S)-4-Hydroxy-2,3,4,5-tetrahydrodipicolinate + NADPH + H+ (R04199, EC 1.17.1.8). Catalysed by 4-hydroxy-tetrahydrodipicolinate reductase: IPK37_15640.
5. 2,3,4,5-Tetrahydrodipicolinate => N-Succinyl-2-L-amino-6-oxoheptanedioate. Succinyl-CoA + 2,3,4,5-Tetrahydrodipicolinate + H2O <=> CoA + N-Succinyl-2-L-amino-6-oxoheptanedioate (R04365, EC 2.3.1.117). Catalysed by 2,3,4,5-tetrahydropyridine-2,6-dicarboxylate N-succinyltransferase: dapD (IPK37_13730).
6. N-Succinyl-2-L-amino-6-oxoheptanedioate <=> N-Succinyl-LL-2,6-diaminoheptanedioate. N-Succinyl-LL-2,6-diaminoheptanedioate + 2-Oxoglutarate <=> N-Succinyl-2-L-amino-6-oxoheptanedioate + L-Glutamate (R04475, EC 2.6.1.17). Catalysed by acetylornithine/N-succinyldiaminopimelate aminotransferase: IPK37_00045; N-succinyldiaminopimelate aminotransferase: IPK37_00790.
7. N-Succinyl-LL-2,6-diaminoheptanedioate => LL-2,6-Diaminoheptanedioate. N-Succinyl-LL-2,6-diaminoheptanedioate + H2O <=> Succinate + LL-2,6-Diaminoheptanedioate (R02734, EC 3.5.1.18). Catalysed by succinyl-diaminopimelate desuccinylase: IPK37_13745.
8. LL-2,6-Diaminoheptanedioate <=> meso-2,6-Diaminoheptanedioate (R02735, EC 5.1.1.7). Catalysed by diaminopimelate epimerase: IPK37_15805.
9. meso-2,6-Diaminoheptanedioate => L-Lysine. meso-2,6-Diaminoheptanedioate <=> L-Lysine + CO2 (R00451, EC 4.1.1.20). Catalysed by diaminopimelate decarboxylase: lysA (IPK37_01885).

Further reactions
  meso-2,6-Diaminoheptanedioate => UDP-N-acetylmuramoyl-L-alanyl-gamma-D-glutamyl-meso-2,6-diaminopimelate. ATP + UDP-N-acetylmuramoyl-L-alanyl-D-glutamate + meso-2,6-Diaminoheptanedioate <=> ADP + Orthophosphate + UDP-N-acetylmuramoyl-L-alanyl-gamma-D-glutamyl-meso-2,6-diaminopimelate (R02788, EC 6.3.2.13). Catalysed by UDP-N-acetylmuramoyl-L-alanyl-D-glutamate--2,6-diaminopimelate ligase: IPK37_00305.
  UDP-N-acetylmuramoyl-L-alanyl-gamma-D-glutamyl-meso-2,6-diaminopimelate => UDP-N-acetylmuramoyl-L-alanyl-D-glutamyl-6-carboxy-L-lysyl-D-alanyl-D-alanine. ATP + UDP-N-acetylmuramoyl-L-alanyl-gamma-D-glutamyl-meso-2,6-diaminopimelate + D-Alanyl-D-alanine <=> ADP + Orthophosphate + UDP-N-acetylmuramoyl-L-alanyl-D-glutamyl-6-carboxy-L-lysyl-D-alanyl-D-alanine (R04617, EC 6.3.2.10). Catalysed by UDP-N-acetylmuramoyl-tripeptide--D-alanyl-D-alanine ligase: IPK37_00300.
  L-Homoserine <=> L-Aspartate 4-semialdehyde. L-Homoserine + NAD+ <=> L-Aspartate 4-semialdehyde + NADH + H+ (R01773, EC 1.1.1.3). Catalysed by homoserine dehydrogenase: IPK37_01880.
  L-Homoserine <=> L-Aspartate 4-semialdehyde. L-Homoserine + NADP+ <=> L-Aspartate 4-semialdehyde + NADPH + H+ (R01775, EC 1.1.1.3). Catalysed by homoserine dehydrogenase: IPK37_01880.

Modules complete in this genome
  Lysine biosynthesis, succinyl-DAP pathway, aspartate => lysine (M00016)
